NAD(+) biosynthesis in Pseudoduganella namucuonensis

Class: Cofactor biosynthesis. Proteins placed by automatic annotation (unreviewed entries).

Sub-pathway: iminoaspartate from L-aspartate (oxidase route)
Step 1 of 1: L-aspartate oxidase (EC 1.4.3.16). Genes: SAMN05216552_1005173 (A0A1I7HDH4)
  L-aspartate + O2 = iminosuccinate + H2O2 [RHEA:25876]

Sub-pathway: nicotinate D-ribonucleotide from nicotinate
Step 1 of 1: nicotinate phosphoribosyltransferase (EC 6.3.4.21). Genes: pncB (SAMN05216552_1007113, A0A1I7I5Q5)
  5-phospho-alpha-D-ribose 1-diphosphate + nicotinate + ATP + H2O = nicotinate beta-D-ribonucleotide + ADP + phosphate + diphosphate [RHEA:36163]

Sub-pathway: quinolinate from L-kynurenine
Step 2 of 3: kynureninase (EC 3.7.1.3). Genes: kynU (SAMN05216552_102816, A0A1I7LF31)
  L-kynurenine + H2O = anthranilate + L-alanine + H(+) [RHEA:16813]
  3-hydroxy-L-kynurenine + H2O = 3-hydroxyanthranilate + L-alanine + H(+) [RHEA:25143]

Sub-pathway: quinolinate from iminoaspartate
Step 1 of 1: quinolinate synthase (EC 2.5.1.72). Genes: nadA (SAMN05216552_103787, A0A1I7LTY5)
  iminosuccinate + dihydroxyacetone phosphate = quinolinate + phosphate + 2 H2O + H(+) [RHEA:25888]

Sub-pathway: nicotinate D-ribonucleotide from quinolinate
Step 1 of 1: nicotinate-nucleotide diphosphorylase (carboxylating) (EC 2.4.2.19). Genes: SAMN05216552_103786 (A0A1I7LTW8)
  nicotinate beta-D-ribonucleotide + CO2 + diphosphate = quinolinate + 5-phospho-alpha-D-ribose 1-diphosphate + 2 H(+) [RHEA:12733]

Sub-pathway: deamido-NAD(+) from nicotinate D-ribonucleotide
Step 1 of 1: nicotinate-nucleotide adenylyltransferase (EC 2.7.7.18). Genes: nadD (SAMN05216552_1002224, A0A1I7FQX5)
  nicotinate beta-D-ribonucleotide + ATP + H(+) = deamido-NAD(+) + diphosphate [RHEA:22860]

Sub-pathway: NAD(+) from deamido-NAD(+) (L-Gln route)
Step 1 of 1: NAD(+) synthase (glutamine-hydrolyzing) (EC 6.3.5.1). Genes: nadE (SAMN05216552_1010153, A0A1I7J8K6)
  deamido-NAD(+) + L-glutamine + ATP + H2O = L-glutamate + AMP + diphosphate + NAD(+) + H(+) [RHEA:24384]
